Chloroalkane and chloroalkene degradation - Dialister hominis
KEGG pathway dho00625
Organism: Dialister hominis (Prokaryotes > Bacteria > other Bacillota > Dialister)
Genes are placed on KEGG's reference pathway by orthology. The organism may not use every step.
Class: Metabolism > Xenobiotics biodegradation and metabolism

## Reactions
Chloroacetaldehyde => Chloroacetic acid. Chloroacetaldehyde + NAD+ + H2O <=> Chloroacetic acid + NADH + H+ (R05286, EC 1.2.1.3). Catalysed by aldehyde dehydrogenase (NAD+): Dia5BBH33_02840, Dia5BBH33_15200.
trans-3-Chloroallyl aldehyde => trans-3-Chloroacrylic acid. trans-3-Chloroallyl aldehyde + H2O <=> trans-3-Chloroacrylic acid + 2 H+ (R05237, EC 1.2.1.3). Catalysed by aldehyde dehydrogenase (NAD+): Dia5BBH33_02840, Dia5BBH33_15200.
cis-3-Chloroallyl aldehyde => cis-3-Chloroacrylic acid. cis-3-Chloroallyl aldehyde + H2O <=> cis-3-Chloroacrylic acid + 2 H+ (R05238, EC 1.2.1.3). Catalysed by aldehyde dehydrogenase (NAD+): Dia5BBH33_02840, Dia5BBH33_15200.
